L-proline degradation into L-glutamate in Streptomyces spinoverrucosus

Class: Amino-acid degradation. Proteins placed by automatic annotation (unreviewed entries).

Sub-pathway: L-glutamate from L-proline
Step 1 of 2: proline dehydrogenase (EC 1.5.5.2). Genes: SSP24_45640 (A0A4Y3VMT2)
  L-proline + a quinone = (S)-1-pyrroline-5-carboxylate + a quinol + H(+) [RHEA:23784]
Step 2 of 2: L-glutamate gamma-semialdehyde dehydrogenase (EC 1.2.1.88). Genes: pruA (SSP24_45650, A0A4Y3VM78)
  L-glutamate 5-semialdehyde + NAD(+) + H2O = L-glutamate + NADH + 2 H(+) [RHEA:30235]
